Geraniol degradation in Mycobacterium innocens
Subsystem of 2341083.3 (emmamglass/ProbioticsAndWomensHealth), a genome-scale metabolic model of Mycobacterium innocens. It holds 8 reactions and 48 genes.
The model file names no subsystems; reactions are grouped by the subsystem or pathway that their identifiers have in BiGG, VMH, KEGG or MetaCyc, so a group may be only a fragment of its pathway.
The model names genes by KEGG entries, such as mkn:MKAN_23265. These are probably homologs, not this organism's own genes.

1. 3-hydroxy-5-methylhex-4-enoyl-CoA hydro-lyase, EC 4.2.1.-, 4.2.1.17
   (2E)-5-Methylhexa-2,4-dienoyl-CoA + H2O <-> 3-Hydroxy-5-methylhex-4-enoyl-CoA  (cytosol)
   Genes: mkn:MKAN_23265 or mjd:JDM601_3765 or mkn:MKAN_08170 or mkn:MKAN_11570 or mkn:MKAN_13465 or mkn:MKAN_07455 or mkn:MKAN_19500 or mkn:MKAN_19490 or mkn:MKAN_09625 or mxe:MYXE_17250 or sdf:ACG33_12435 or mkn:MKAN_08900 or mkn:MKAN_25500 or mkn:MKAN_27170 or stri:C7M71_000520 or mkn:MKAN_11935 or mabl:MMASJCM_0779 or mkn:MKAN_24845 or mkn:MKAN_10305 or rmuc:FOB66_13910 or mkn:MKAN_08175 or mkn:MKAN_09340 or mkn:MKAN_29055 or mkn:MKAN_00875 or mkn:MKAN_11740 or mkn:MKAN_18175 or mkn:MKAN_10100 or mkn:MKAN_10935 or mli:MULP_01082 or mkn:MKAN_13990 or mkn:MKAN_16625 or mkn:MKAN_16660 or mit:OCO_13830

2. 3-hydroxy-5-methylhex-4-enoyl-CoA:NAD+ oxidoreductase, EC 1.1.1.35
   NAD + 3-Hydroxy-5-methylhex-4-enoyl-CoA <-> 5-Methyl-3-oxo-4-hexenoyl-CoA + NADH + H+  (cytosol)
   Genes: mkn:MKAN_09625

3. 3-methylcrotonyl-CoA:acetyl-CoA C-acyltransferase, EC 2.3.1.-, 2.3.1.16
   5-Methyl-3-oxo-4-hexenoyl-CoA + CoA <-> Acetyl-CoA + Dimethylacryloyl-CoA  (cytosol)
   Genes: mkn:MKAN_09965 or mkn:MKAN_21520 or mkn:MKAN_24925 or mkn:MKAN_07495 or mav:MAV_1863 or mthn:4412656_03199 or mkn:MKAN_10280

4. 7-methyl-3-oxo-6-octenoyl-CoA:acetyl-CoA C-acyltransferase, EC 2.3.1.-, 2.3.1.16
   7-Methyl-3-oxo-6-octenoyl-CoA + CoA <-> 5-Methylhex-4-enoyl-CoA + Acetyl-CoA  (cytosol)
   Genes: mkn:MKAN_09965 or mkn:MKAN_21520 or mkn:MKAN_24925 or mkn:MKAN_07495 or mav:MAV_1863 or mthn:4412656_03199 or mkn:MKAN_10280

5. rxn07876, EC 1.2.1.-
   (R)-(+)-Citronellal + H2O + NAD <-> Citronellate + NADH + 2 H+  (cytosol)
   Genes: fre:Franean1_6842 or sok:D0B54_13400 or gbi:PG2T_00625 or mkn:MKAN_21595 or roa:Pd630_LPD08006

6. rxn07885, EC 1.2.1.-
   (S)-(-)-Citronellal + H2O + NAD <-> NADH + 2 H+ + Citronellate  (cytosol)
   Genes: fre:Franean1_6842 or sok:D0B54_13400 or gbi:PG2T_00625 or mkn:MKAN_21595 or roa:Pd630_LPD08006

7. citronellyl-CoA ligase, EC 6.2.1.-
   ATP + CoA + Citronellate -> Citronellyl-CoA + PPi + AMP + H+  (cytosol)
   Genes: oai:OLEAN_C16550 or pba:PSEBR_a4168

8. 3-Hydroxy-3-(4-Methylpent-3-En-1-Yl)Glutaryl-Coa Acetate-Lyase (7-Methyl-3-Oxooct-6-Enoyl-Coa-Forming), EC 4.1.3.26, 4.1.3.4
   3-Hydroxy-3-(4-methylpent-3-en-1-yl)glutaryl-CoA <-> 7-Methyl-3-oxo-6-octenoyl-CoA + Acetate  (cytosol)
   Genes: mkn:MKAN_22260